EMBL GEMs Thermoanaerobacterium thermosaccharolyticum DSM 571, a genome-scale metabolic model of Thermoanaerobacterium thermosaccharolyticum DSM 571: subsystems with one or two reactions
The model file names no subsystems; reactions are grouped by the subsystem or pathway that their identifiers have in BiGG, VMH, KEGG or MetaCyc, so a group may be only a fragment of its pathway.

1. 3 Hydroxyacyl ACPCoA Transacylase
   (R)-3-Hydroxytetradecanoyl-[acyl-carrier protein] + Coenzyme A <-> Acyl carrier protein + (R)-3-hydroxytetradecanoyl-coa  (cytosol)
2. 3R  3 Hydroxyacyl CoANADP oxidoreductase, EC 1.1.1.36
   3-Oxotetradecanoyl-CoA + H+ + Nicotinamide adenine dinucleotide phosphate - reduced <-> Nicotinamide adenine dinucleotide phosphate + (R)-3-hydroxytetradecanoyl-coa  (cytosol)
Subsystem: PHAs Metabolism

1. 3-oxoadipyl-CoA thiolase, EC 2.3.1.174
   Coenzyme A + 3-Oxoadipyl-CoA -> Acetyl-CoA + Succinyl-CoA  (cytosol)
   Genes: TTHE_RS08230
Subsystem: Benzoate degradation

1. 4-Aminobutyraldehyde:NAD+ oxidoreductase, EC 1.2.1.3
   4-Aminobutanal + H2O + Nicotinamide adenine dinucleotide phosphate -> 4-Aminobutanoate + 2 H+ + Nicotinamide adenine dinucleotide phosphate - reduced  (cytosol)
Subsystem: Urea cycle and metabolism of amino groups

1. Adenylate kinase (d form)
   DAMP + DATP <-> 2 DADP  (cytosol)
   Genes: TTHE_RS02250
2. Sulfate adenylyltransferase, EC 2.7.7.4
   ATP + H+ + Sulfate -> Adenosine 5'-phosphosulfate + Diphosphate  (cytosol)
   Genes: TTHE_RS07890 and cysD
Subsystem: Nucleotides

1. Alcohol dehydrogenase  glycerol  NADP, EC 1.1.1.72
   D-Glyceraldehyde + H+ + Nicotinamide adenine dinucleotide phosphate - reduced -> Glycerol + Nicotinamide adenine dinucleotide phosphate  (cytosol)
   Genes: TTHE_RS04335
2. Dihydroxyacetone kinase, EC 2.7.1.29
   ATP + Dihydroxyacetone -> ADP + Dihydroxyacetone phosphate + H+  (cytosol)
   Genes: dhaK or TTHE_RS10065
Subsystem: Glycerolipid metabolism

1. Anthranilate synthase 2, EC 4.1.3.27
   Chorismate + Ammonium -> Anthranilate + H+ + H2O + Pyruvate  (cytosol)
   Genes: trpE and TTHE_RS06105
Subsystem: Phenylalanine, tyrosine and tryptophan biosynthesis

1. Adenosine 5'-phosphosulfate reductase;, EC 1.8.4.10
   Adenosine 5'-phosphosulfate + Reduced thioredoxin -> AMP + 2 H+ + Sulfite + Oxidized thioredoxin  (cytosol)
   Genes: WP_041587570.1
2. Thiosulfate Reductase, EC 2.8.1.3
   2 Reduced glutathione + Thiosulfate <-> Oxidized glutathione + Hydrogen sulfide + Sulfite  (cytosol)
Subsystem: Sulfur metabolism

1. Betaine-aldehyde dehydrogenase, EC 1.2.1.8
   Betaine aldehyde + H2O + Nicotinamide adenine dinucleotide -> Glycine betaine + 2 H+ + Nicotinamide adenine dinucleotide - reduced  (cytosol)
2. Glycine-cleavage complex, EC 1.4.4.2
   Glycine + H+ + Lipoylprotein -> CO2 + S Aminomethyldihydrolipoylprotein  (cytosol)
   Genes: gcvH and gcvPA and gcvPB and lpdA
Subsystem: Glycine, serine and threonine metabolism

1. Benzoylsuccinyl-CoA thiolase
   Coenzyme A + 4 H+ + O-Succinylbenzoyl-CoA <-> Succinyl-CoA + Benzoyl-CoA  (cytosol)
2. Succinyl:benzoate CoA transferase
   4 H+ + Succinyl-CoA + Benzoate <-> Succinate + Benzoyl-CoA  (cytosol)
Subsystem: Aromatic Compound degradation

1. Cellobiose phosphorylase, EC 2.4.1.20
   Phosphate + Cellobiose <-> D-Glucose 1-phosphate + D-Glucose  (cytosol)
   Genes: WP_013297089.1
Subsystem: Cellulose Metabolism

1. Choline dehydrogenase, EC 1.1.1.1
   Choline + Nicotinamide adenine dinucleotide -> Betaine aldehyde + H+ + Nicotinamide adenine dinucleotide - reduced  (cytosol)
   Genes: adhE
Subsystem: Other Amino Acid Metabolism

1. Cyanophycinase
   2 H2O + Cyanophycin (multi-Larginyl-poli [L--aspartic acid]) polimer (n+2) -> L-Arginine + L-Aspartate + Cyanophycin (multi-Larginyl-poli [L--aspartic acid]) polimer (n)  (cytosol)
   Genes: TTHE_RS13560
2. Cyanophycin sinthetase
   L-Arginine + L-Aspartate + 2 ATP + Cyanophycin (multi-Larginyl-poli [L--aspartic acid]) polimer (n) -> 2 ADP + 2 H+ + 2 Phosphate + Cyanophycin (multi-Larginyl-poli [L--aspartic acid]) polimer (n+2)  (cytosol)
   Genes: cphA
Subsystem: cyanophycin metabolism

1. 1,2-Dihydroxy-1,2-dihydrophenylacetyl-CoA Hydratase/Isomerase/Ketothiolase complex
   Coenzyme A + 2 H2O + 1,2-Dihydroxy-1,2-dihydrophenylacetyl-CoA -> (3S)-3-Hydroxyadipyl-CoA + Acetyl-CoA + H+ + H2  (cytosol)
Subsystem: Phenylacetyl-CoA pathway

1. GTP cyclohydrolase II
   GTP + 3 H2O -> Formate + 2 H+ + Diphosphate + 2 5 Diamino 6 hydroxy 4 5 phosphoribosylamino pyrimidine  (cytosol)
   Genes: TTHE_RS00115
2. Diaminohydroxyphosphoribosylaminopyrimidine deaminase
   H+ + H2O + 2 5 Diamino 6 hydroxy 4 5 phosphoribosylamino pyrimidine -> 5-Amino-6-(5'-phosphoribosylamino)uracil + Ammonium  (cytosol)
   Genes: WP_013296597.1
Subsystem: Riboflavin metabolism

1. FMN dependent monooxygenase  ethanesulfonate
   O2 + Ethanesulfonate + Flavin mononucleotide reduced -> Acetaldehyde + FMN + H+ + H2O + Sulfite  (cytosol)
Subsystem: Phosphate and sulfur

1. Galactose 1 phosphate uridylyltransferase, EC 2.7.7.64
   Alpha-D-Galactose 1-phosphate + H+ + UTP <-> Diphosphate + UDPgalactose  (cytosol)
   Genes: galT or galT
2. Raffinose galactohydrolase, EC 3.2.1.22
   H2O + Raffinose -> D-Galactose + Sucrose  (cytosol)
   Genes: TTHE_RS00740
Subsystem: Galactose metabolism

1. Glycine cleavage complex, EC 2.1.2.10
   5,6,7,8-Tetrahydrofolate + S Aminomethyldihydrolipoylprotein -> 5,10-Methylenetetrahydrofolate + Ammonium + Dihydrolipolprotein  (cytosol)
   Genes: WP_013298401.1
Subsystem: One carbon pool by folate

1. Glucan hydrolysis by beta-1,4- and beta-1,3 glucosidase
   3 H2O + Beta-1,3/1,4-glucan (Barley, n=4, Glc beta1->3,4 Glc) -> 4 D-Glucose  (cytosol)
   Genes: TTHE_RS03500
2. Glucan hydrolysis by beta-1,4- and beta-1,3 glucosidase
   5 H2O + Beta-1,3/1,4-glucan (Barley, n=6, Glc beta1->3,4 Glc) -> 6 D-Glucose  (cytosol)
   Genes: TTHE_RS03500
Subsystem: Glucan Metabolism

1. 4-aminobutyrate/glutamate antiport
   4-Aminobutanoate [cytosol] + L-Glutamate [extracellular space] <-> L-Glutamate [cytosol] + 4-Aminobutanoate [extracellular space]
   Genes: TTHE_RS11740
Subsystem: Putative Transporters

1. Glycerate kinase, EC 2.7.1.31
   ATP + (R)-Glycerate -> 3-Phospho-D-glycerate + ADP + H+  (cytosol)
   Genes: TTHE_RS12880
Subsystem: Glyoxylate Metabolism

1. Glycolate oxidase, EC 1.1.3.15
   Glycolate + O2 -> Glyoxylate + Hydrogen peroxide  (cytosol)
   Genes: TTHE_RS08265
2. Serine-glyoxilate aminotransferase, EC 2.6.1.45
   Glyoxylate + L-Serine <-> Glycine + Hydroxypyruvate  (cytosol)
Subsystem: Glyoxylate and dicarboxylate metabolism

1. Glyoxalase I; Ni-dependent, EC 4.4.1.5
   (R)-S-Lactoylglutathione <-> Reduced glutathione + Methylglyoxal  (cytosol)
Subsystem: Calvin cycle/Pentose phosphate pathway

1. Hydroxylamine reductase, EC 1.7.99.1
   2 H+ + Nicotinamide adenine dinucleotide - reduced + Hydroxylamine -> H2O + Nicotinamide adenine dinucleotide + Ammonium  (cytosol)
   Genes: hcp
2. NTRARz
   Nitrate + Reduced thioredoxin -> H2O + Nitrite + Oxidized thioredoxin  (cytosol)
   Genes: TTHE_RS10995
Subsystem: Nitrite metabolism

1. HCO3 equilibration reaction, EC 4.2.1.1
   CO2 + H2O <-> H+ + Bicarbonate  (cytosol)
   Genes: none (spontaneous)
Subsystem: Butanoate metabolism

1. 2-hydroxyhepta-2,4-diene-1,7-dioate isomerase
   2-Hydroxyhepta-2-4-dienedioate <-> 2-Oxohept-3-ene-1,7-dioate  (cytosol)
   Genes: TTHE_RS12110
Subsystem: Tyrosine metabolism

1. Laminaribiase
   H2O + Laminaribiose -> 2 D-Glucose  (cytosol)
   Genes: TTHE_RS03500
Subsystem: Laminarine Metabolism

1. Nucleoside diphosphate kinase  ATPIDP, EC 2.7.4.6
   ATP + IDP -> ADP + ITP  (cytosol)
   Genes: ndk
Subsystem: Purine metabolism

1. Nucleoside-triphosphatase (ATP), EC 3.6.4.9
   ATP + H2O -> ADP + H+ + Phosphate  (cytosol)
   Genes: TTHE_RS03040 or dnaK or rsgA
2. ATP maintenance requirement, EC 3.6.1.15, 3.6.1.3, 3.6.1.5
   ATP + H2O -> ADP + H+ + Phosphate  (cytosol)
   Genes: none (spontaneous)
Subsystem: Biomass and maintenance functions

1. Nitrite Reductase (hydroxylamine forming)
   5 H+ + Nitrite + 2 Ferredoxin (reduced form 4:2) -> H2O + 2 Ferredoxin (oxidized form 4:2) + Hydroxylamine  (cytosol)
   Genes: asrC and asrB and asrA
Subsystem: Nitrate Reduction Pathway

1. Pyruvate carboxylase, EC 6.4.1.1
   ATP + Bicarbonate + Pyruvate -> ADP + H+ + Oxaloacetate + Phosphate  (cytosol)
   Genes: TTHE_RS01830
2. Pyruvate dehydrogenase (dihydrolipoamide dehydrogenase) reversible, EC 1.8.1.4
   Nicotinamide adenine dinucleotide + Dihydrolipoamide -> H+ + Nicotinamide adenine dinucleotide - reduced + Lipoamide  (cytosol)
   Genes: TTHE_RS08500 or lpdA
Subsystem: TCA cycle

1. Pyruvate dehydrogenase (lipoamide), EC 1.2.4.1
   H+ + Pyruvate + Lipoamide -> CO2 + S-Acetyldihydrolipoamide  (cytosol)
2. Pyruvate dehydrogenase (dihydrolipoamide) reversible, EC 2.3.1.12
   Coenzyme A + S-Acetyldihydrolipoamide <-> Acetyl-CoA + Dihydrolipoamide  (cytosol)
Subsystem: Gluconeogenesis

1. Phenylacetyl-CoA oxygenase/reductase
   H2 + O2 + Phenylacetyl-CoA -> 1,2-Dihydroxy-1,2-dihydrophenylacetyl-CoA  (cytosol)
Subsystem: Phenylalanine metabolism

1. Propionyl-CoA carboxylase, EC 6.4.1.3
   ATP + Bicarbonate + Propanoyl-CoA -> ADP + H+ + (S)-Methylmalonyl-CoA + Phosphate  (cytosol)
   Genes: TTHE_RS01825 and TTHE_RS01830
Subsystem: Propanoate metabolism

1. Raffinose transport via ABC system (import)
   ATP [cytosol] + H2O [cytosol] + Raffinose [extracellular space] -> ADP [cytosol] + H+ [cytosol] + Phosphate [cytosol] + Raffinose [cytosol]
2. L-threonine transport via ABC system
   ATP [cytosol] + H2O [cytosol] + L-Threonine [extracellular space] -> ADP [cytosol] + H+ [cytosol] + Phosphate [cytosol] + L-Threonine [cytosol]
   Genes: TTHE_RS10620 and TTHE_RS10625 and TTHE_RS10630 and TTHE_RS10635 and TTHE_RS10640
Subsystem: ATP-driven transport

1. Raffinose hydrolyzing enzyme, EC 3.2.1.26
   H2O + Raffinose -> D-Fructose + Melibiose  (cytosol)
   Genes: TTHE_RS09545 or TTHE_RS09565 or cobU
Subsystem: Raffinose Metabolism

1. Raffinose hydrolase, EC 3.2.1.26
   H2O + Raffinose -> D-Fructose + Melibiose  (periplasm)
   Genes: TTHE_RS09545 or cobU
Subsystem: Alternate Carbon source

1. RBK Dr, EC 2.7.1.16, 2.7.1.47
   ATP + D-Ribulose -> ADP + H+ + D-Ribulose 5-phosphate  (cytosol)
   Genes: TTHE_RS03370
Subsystem: Pentose and glucuronate interconversions

1. D sorbitol transport in via proton symport
   H+ [extracellular space] + D-Sorbitol [extracellular space] -> H+ [cytosol] + D-Sorbitol [cytosol]
   Genes: TTHE_RS03490
Subsystem: Secondary transporters

1. Serine-pyruvate aminotransferase, EC 2.6.1.51
   Pyruvate + L-Serine <-> L-Alanine + Hydroxypyruvate  (cytosol)
   Genes: TTHE_RS12875
Subsystem: Alanine, aspartate and glutamate metabolism

1. Hydrogen peroxide reductase (thioredoxin), EC 1.11.1.16
   Hydrogen peroxide + Reduced thioredoxin -> 2 H2O + Oxidized thioredoxin  (cytosol)
   Genes: (bcp and trxA) or (bcp and trxA) or (TTHE_RS09845 and TTHE_RS10995)
Subsystem: Cofactor and Prosthetic Group Metabolism

1. TMDSf, EC 2.1.1.45
   DUMP + Reduced FMN + 5,10-Methylenetetrahydrofolate -> DTMP + FMN + 5,6,7,8-Tetrahydrofolate  (cytosol)
Subsystem: Nucleotide interconversion

1. Thiaminase, EC 3.5.99.2
   H2O + Thiamin -> 4-Amino-5-hydroxymethyl-2-methylpyrimidine + 4-Methyl-5-(2-hydroxyethyl)-thiazole + H+  (cytosol)
Subsystem: Thiamine metabolism

1. Tryptophan transaminase, EC 2.6.1.27
   2-Oxoglutarate + L-Tryptophan <-> L-Glutamate + Indolepyruvate  (cytosol)
   Genes: pdxR or TTHE_RS11460
Subsystem: Tryptophan metabolism

1. UDP-N-acetyl-D-glucosamine 2-epimerase (Hydrolysis), EC 5.1.3.7
   H2O + UDP-N-acetyl-D-glucosamine -> N-Acetyl-D-mannosamine + H+ + UDP  (cytosol)
   Genes: wecB
Subsystem: Aminosugar metabolism